MapMan bin: Cell wall organisation > hemicellulose > heteromannan > biosynthesis > mannan synthase activities
Species: Ceratophyllum demersum
Database: MapMan bin assignment (PLAZA 5.0)
Identifier: 21.2.3.1.1
Parent bin: Cell wall organisation > hemicellulose > heteromannan > biosynthesis
Child terms with annotated genes: Cell wall organisation > hemicellulose > heteromannan > biosynthesis > mannan synthase activities > mannan synthase (CSLA) (5); Cell wall organisation > hemicellulose > heteromannan > biosynthesis > mannan synthase activities > mannan synthase (CSLD) (9)

Cell wall organisation > hemicellulose > heteromannan > biosynthesis > mannan synthase activities > mannan synthase (CSLA) (5):
- CDE02G3385
- CDE02G4333
- CDE06G2448
- CDE08G0795
- CDE11G0648

Cell wall organisation > hemicellulose > heteromannan > biosynthesis > mannan synthase activities > mannan synthase (CSLD) (9):
- CDE02G3950
- CDE02G4412
- CDE03G0042
- CDE06G2559
- CDE06G2596
- CDE08G0840
- CDE08G1620
- CDE11G0239
- CDE11G0544
